One subsystem of EMBL GEMs Paenibacillus odorifer DSM 15391, a genome-scale metabolic model of Paenibacillus odorifer DSM 15391: 14 reactions and 2 genes.
The model file names no subsystems; reactions are grouped by the subsystem or pathway that their identifiers have in BiGG, VMH, KEGG or MetaCyc, so a group may be only a fragment of its pathway.

reaction | equation | compartment | EC | gene rule | PMID
3-methylbutanoic acid transport via diffusion (extracellular to periplasm) | 3-Methylbutanoic acid [extracellular space] <=> 3-Methylbutanoic acid [periplasm] | several | - | motB | -
3OXOADPt LPAREN ex RPAREN | 3-Oxoadipate [extracellular space] <=> 3-Oxoadipate [periplasm] | several | - | - | -
4-Hydroxybenzoate transport (extracellular) | 4-Hydroxybenzoate [extracellular space] <=> 4-Hydroxybenzoate [periplasm] | several | - | motB | -
Butanol transport via diffusion (extracellular to periplasm) | Butanol [extracellular space] <=> Butanol [periplasm] | several | - | motB | -
Benzoate transport via diffusion (extracellular to periplasm) | Benzoate [extracellular space] <=> Benzoate [periplasm] | several | - | motB | -
Cromate transport via diffusion (extracellular to periplasm) | Chromate [extracellular space] <=> Chromate [periplasm] | several | - | motB | -
Fe-enterobactin transport via ton system (extracellular) | Fe-enterobactin [extracellular space] + H+ [periplasm] => H+ [cytosol] + Fe-enterobactin [periplasm] | several | - | - | -
Guanine transport via diffusion (extracellular to periplasm) | Guanine [extracellular space] <=> Guanine [periplasm] | several | - | motB | -
4-hydroxyphenylacetate transport via diffusion (extracellular to periplasm) | 4-Hydroxyphenylacetate [extracellular space] <=> 4-Hydroxyphenylacetate [periplasm] | several | - | PODO_RS12490 | -
L-cysteate transport via ABC system  (extracellular to periplasm) | L-Cysteate [extracellular space] <=> L-Cysteate [periplasm] | several | - | motB | -
Nitrogen exchange, diffusion (extra-organism to periplasm) | Nitrogen [extracellular space] <=> Nitrogen [periplasm] | several | - | motB | -
Oxalate:Formate antiporter (extracellular to periplasm) | Oxalate [extracellular space] <=> Oxalate [periplasm] | several | - | motB | -
Toluene  outer membrane porin transport | Toluene [extracellular space] <=> Toluene [periplasm] | several | - | motB | -
Uridine transport via diffusion (extracellular to periplasm) | Uridine [extracellular space] <=> Uridine [periplasm] | several | - | - | -

Genes: motB, PODO_RS12490

Subsystem: Transport, Outer Membrane